Isopentenyl diphosphate biosynthesis via DXP pathway in Paenilisteria rocourtiae

Class: Isoprenoid biosynthesis. Proteins placed by automatic annotation (unreviewed entries).

Sub-pathway: isopentenyl diphosphate from 1-deoxy-D-xylulose 5-phosphate
Step 1 of 6: 1-deoxy-D-xylulose-5-phosphate reductoisomerase (EC 1.1.1.267). Genes: dxr (DFP96_103131, A0A4R6ZNS3)
  2-C-methyl-D-erythritol 4-phosphate + NADP(+) = 1-deoxy-D-xylulose 5-phosphate + NADPH + H(+) [RHEA:13717]
Step 2 of 6: 2-C-methyl-D-erythritol 4-phosphate cytidylyltransferase (EC 2.7.7.60). Genes: ispD (DFP96_10910, A0A4R6ZIG7)
  2-C-methyl-D-erythritol 4-phosphate + CTP + H(+) = 4-CDP-2-C-methyl-D-erythritol + diphosphate [RHEA:13429]
Step 3 of 6: 4-(cytidine 5'-diphospho)-2-C-methyl-D-erythritol kinase (EC 2.7.1.148). Genes: ispE (DFP96_11727, A0A4R6ZFF5)
  4-CDP-2-C-methyl-D-erythritol + ATP = 4-CDP-2-C-methyl-D-erythritol 2-phosphate + ADP + H(+) [RHEA:18437]
Step 4 of 6: 2-C-methyl-D-erythritol 2,4-cyclodiphosphate synthase (EC 4.6.1.12). Genes: ispF (DFP96_10911, A0A4R6ZIW1)
  4-CDP-2-C-methyl-D-erythritol 2-phosphate = 2-C-methyl-D-erythritol 2,4-cyclic diphosphate + CMP [RHEA:23864]
Step 5 of 6: (E)-4-hydroxy-3-methylbut-2-enyl-diphosphate synthase (flavodoxin) (EC 1.17.7.3). Genes: ispG (DFP96_103261, A0A4R6ZNR1)
  (2E)-4-hydroxy-3-methylbut-2-enyl diphosphate + oxidized [flavodoxin] + H2O + 2 H(+) = 2-C-methyl-D-erythritol 2,4-cyclic diphosphate + reduced [flavodoxin] [RHEA:43604]
Step 6 of 6: 4-hydroxy-3-methylbut-2-enyl diphosphate reductase (EC 1.17.7.4). Genes: ispH (DFP96_104274, A0A4R6ZMK4)
  dimethylallyl diphosphate + 2 oxidized [2Fe-2S]-[ferredoxin] + H2O = (2E)-4-hydroxy-3-methylbut-2-enyl diphosphate + 2 reduced [2Fe-2S]-[ferredoxin] + 2 H(+) [RHEA:24825]
  isopentenyl diphosphate + 2 oxidized [2Fe-2S]-[ferredoxin] + H2O = (2E)-4-hydroxy-3-methylbut-2-enyl diphosphate + 2 reduced [2Fe-2S]-[ferredoxin] + 2 H(+) [RHEA:24488]
